FAD biosynthesis in Mycobacterium lepromatosis

Class: Cofactor biosynthesis. Proteins placed by automatic annotation (unreviewed entries).

Sub-pathway: FAD from FMN
Step 1 of 1: FAD synthase (EC 2.7.7.2); riboflavin kinase (EC 2.7.1.26). Genes: ribF (MLPM_0852, A0A0F4ESA3)
  FMN + ATP + H(+) = FAD + diphosphate [RHEA:17237]
  riboflavin + ATP = FMN + ADP + H(+) [RHEA:14357]
